Organism: Streptomyces violaceoruber. Proteins placed by automatic annotation (unreviewed entries).

Member: CDP-diacylglycerol--glycerol-3-phosphate 1-phosphatidyltransferase (EC 2.7.8.5). Genes: B1H20_27230 (A0A1V0UHG6)
  a CDP-1,2-diacyl-sn-glycerol + sn-glycerol 3-phosphate = a 1,2-diacyl-sn-glycero-3-phospho-(1'-sn-glycero-3'-phosphate) + CMP + H(+) [RHEA:12593]
Other members. Genes: B1H20_03870 (A0A1V0U5Z9)

Pathway: phospholipid metabolism (lipid metabolism) in Streptomyces violaceoruber.
